Organism: Glycine max
Source: MapMan bin assignment (MapMan store resource 533)

Genes assigned to this bin (2):
- LOC100499718 (photosystem I subunit V)
- LOC100305786 (putative photosystem I subunit G)

MapMan bin: Photosynthesis > photophosphorylation > photosystem I > PS-I complex > component PsaG
Identifier: 1.1.4.2.7
Parent bin: Photosynthesis > photophosphorylation > photosystem I > PS-I complex
